# Redox homeostasis > glutathione-based redox regulation > glutathione S-transferase activities > class lambda glutathione S-transferase

Organism: Trifolium pratense
Source: MapMan bin assignment (PLAZA 5.0)

Genes assigned to this bin (4):
TPR.G21470, TPR.G10405, TPR.G15292, TPR.G35848

Identifier: 10.3.3.5
Parent bin: Redox homeostasis > glutathione-based redox regulation > glutathione S-transferase activities
